Pyridoxal 5'-phosphate salvage in Duganella sacchari

Class: Cofactor metabolism. Proteins placed by automatic annotation (unreviewed entries).

Sub-pathway: pyridoxal 5'-phosphate from pyridoxine 5'-phosphate
Step 1 of 1: pyridoxal 5'-phosphate synthase (EC 1.4.3.5). Genes: pdxH (SAMN05192549_106267, A0A1M7Q701)
  pyridoxine 5'-phosphate + O2 = pyridoxal 5'-phosphate + H2O2 [RHEA:15149]
  pyridoxamine 5'-phosphate + O2 + H2O = pyridoxal 5'-phosphate + H2O2 + NH4(+) [RHEA:15817]
